Aeromonas hydrophila 71339

Carbohydrate-active enzymes of this genome, by CAZy family (locus or protein name [GenBank protein]).
Taxonomy ID: 644
Lineage: cellular organisms; Bacteria; Pseudomonadati; Pseudomonadota; Gammaproteobacteria; Aeromonadales; Aeromonadaceae; Aeromonas
Glycoside Hydrolases (GH) in 47 proteins; GlycosylTransferases (GT) in 28 proteins; Carbohydrate Esterases (CE) in 4 proteins; Auxiliary Activitys (AA) in 1 proteins; Carbohydrate-Binding Modules (CBM) in 19 proteins

GH1 (1): LEO74_10170 [UCM59485.1]
GH2 (2): LEO74_00900 [UCM57791.1]; LEO74_21100 (EbgA) [UCM57473.1]
GH3 (2): LEO74_10210 [UCM59493.1]; LEO74_08300 [UCM59134.1]
GH4 (1): LEO74_21560 [UCM57552.1]
GH9 (1): LEO74_06235 [UCM58747.1]
GH13 (6): LEO74_05870 [UCM58685.1]; LEO74_02390 (TreC) [UCM58062.1]; LEO74_19590 [UCM57195.1]; LEO74_16110 [UCM56550.1]; LEO74_17860 [UCM56878.1]; LEO74_15685 [UCM56468.1]
GH18+CBM5+CBM5 (1): LEO74_17155 [UCM56745.1]
GH19+CBM5 (1): LEO74_11555 [UCM55698.1]
GH20 (2): LEO74_06225 [UCM58745.1]; LEO74_14355 [UCM56214.1]
GH23 (6): LEO74_15690 [UCM59703.1]; LEO74_02560 (MltC) [UCM58089.1]; LEO74_20285 [UCM59742.1]; LEO74_13095 (MltF) [UCM55977.1]; LEO74_14190 [UCM56186.1]; LEO74_17270 [UCM56768.1]
GH23+CBM50+CBM50+CBM50 (1): LEO74_14160 [UCM59695.1]
GH32 (1): LEO74_06910 [UCM58876.1]
GH36 (2): LEO74_12440 [UCM55858.1]; LEO74_18025 (AsT) [UCM56910.1]
GH63 (1): LEO74_06145 (YgjK) [UCM58729.1]
GH73 (2): LEO74_07560 (FlgJ) [UCM58998.1]; LEO74_12685 [UCM55900.1]
GH77 (1): LEO74_03510 (MalQ) [UCM58251.1]
GH84 (1): LEO74_14640 [UCM56270.1]
GH102 (1): LEO74_11420 (MltA) [UCM55671.1]
GH103 (3): LEO74_10400 [UCM59523.1]; LEO74_05445 (MltB) [UCM58601.1]; LEO74_14280 (MltB) [UCM56201.1]
GH108 (1): LEO74_08685 [UCM59207.1]
GHnc (3): LEO74_18575 [UCM57007.1]; LEO74_19000 [UCM57085.1]; LEO74_10960 (MltG) [UCM55584.1]
GT1 (2): LEO74_17610 [UCM59713.1]; LEO74_05335 [UCM58579.1]
GT2 (4): LEO74_04770 [UCM58477.1]; LEO74_17085 (ArnC) [UCM56733.1]; LEO74_16095 [UCM56547.1]; LEO74_21275 [UCM57501.1]
GT4 (2): LEO74_07285 [UCM58948.1]; LEO74_07280 (fragment) [UCM58947.1]
GT4+CE4 (1): LEO74_00450 [UCM57704.1]
GT5 (1): LEO74_02485 (GlgA) [UCM58075.1]
GT9 (4): LEO74_00470 [UCM57708.1]; LEO74_00200 [UCM57661.1]; LEO74_21270 (WaaF) [UCM57500.1]; LEO74_21280 [UCM57502.1]
GT19 (1): LEO74_16255 (LpxB) [UCM56578.1]
GT25 (1): LEO74_00460 [UCM57706.1]
GT28 (1): LEO74_02080 (MurG) [UCM58006.1]
GT30 (1): LEO74_21265 (WaaA) [UCM57499.1]
GT35 (1): LEO74_11890 [UCM55754.1]
GT51 (4): LEO74_13510 (PbpC) [UCM59691.1]; LEO74_03960 (MrcB) [UCM58338.1]; LEO74_05745 [UCM58660.1]; LEO74_10370 (MtgA) [UCM59668.1]
GT83 (1): LEO74_17100 (ArnT) [UCM56736.1]
GT104 (1): LEO74_05590 (EarP) [UCM58629.1]
GT119 (1): LEO74_02075 (FtsW) [UCM58005.1]
GT121 (1): LEO74_00455 [UCM57705.1]
GTnc (1): LEO74_16105 [UCM56549.1]
CE9 (2): LEO74_18015 (NagA) [UCM56908.1]; LEO74_14370 (NagA) [UCM56217.1]
CE11 (1): LEO74_02105 (LpxC) [UCM58011.1]
AA10+CBM73 (1): LEO74_19020 (GbpA) [UCM57089.1]
CBM5+GH19+CBM73 (1): LEO74_17145 [UCM59711.1]
CBM34+GH13 (1): LEO74_00650 (MalZ) [UCM57744.1]
CBM41+CBM48+GH13 (1): LEO74_18925 (PulA) [UCM57071.1]
CBM48+GH13 (3): LEO74_03515 (GlgB) [UCM58252.1]; LEO74_03520 (GlgX) [UCM58253.1]; LEO74_11710 (GlgX) [UCM55719.1]
CBM50 (2): LEO74_17440 [UCM56801.1]; LEO74_20815 [UCM57417.1]
CBM50+CBM50 (1): LEO74_17900 [UCM56885.1]
CBM73+GH18+CBM5 (1): LEO74_04580 [UCM59632.1]
CBMnc (2): LEO74_00135 [UCM57649.1]; LEO74_18710 [UCM57032.1]